2780086.3 (emmamglass/ProbioticsAndWomensHealth): Primary bile acid biosynthesis
Organism: Sandaracinobacteroides hominis
9 reactions and 4 genes.
The model file names no subsystems; reactions are grouped by the subsystem or pathway that their identifiers have in BiGG, VMH, KEGG or MetaCyc, so a group may be only a fragment of its pathway.
The model names genes by KEGG entries, such as eba:ebA3792. These are probably homologs, not this organism's own genes.

reaction | equation | compartment | EC | gene rule | PMID
rxn14274_c: 3alpha,7alpha-dihydroxy-5beta-cholestanoyl-CoA 25-epimerase | (25R)-3alpha,7alpha-Dihydroxy-5beta-cholestanoyl-CoA ⇌ (25S)-3alpha,7alpha-Dihydroxy-5beta-cholestanoyl-CoA | cytosol | 5.1.99.4 | eba:ebA3792 or sand:H3309_00630 | -
rxn14311_c: 3alpha,7alpha,12alpha-trihydroxy-5beta-cholestan-26-oyl-CoA25-epimerase | (25R)-3alpha,7alpha,12alpha-Trihydroxy-5beta-cholestan-26-oyl-CoA ⇌ (25S)-3alpha,7alpha,12alpha-Trihydroxy-5beta-cholestan-26-oyl-CoA | cytosol | 5.1.99.4 | eba:ebA3792 or sand:H3309_00630 | -
rxn03286_c: 3Alpha,7Alpha,24-Trihydroxy-5Beta-Cholestanoyl-Coa Hydro-Lyase [3Alpha,7Alpha-Dihydroxy-5Beta-Cholest-24-Enoyl-Coa-Forming] | 3alpha,7alpha-Dihydroxy-5beta-cholest-24-enoyl-CoA + H2O ⇌ 3alpha,7alpha,24-Trihydroxy-5beta-cholestanoyl-CoA | cytosol | 4.2.1.107 | pcay:FRD00_09620 | -
rxn15496_c: (24R,25R)-3alpha,7alpha,12alpha,24-tetrahydroxy-5beta-cholestanoyl-CoA hydro-lyase | (24R,25R)-3alpha,7alpha,12alpha,24-Tetrahydroxy-5beta-cholestan-26- oyl-CoA ⇌ 3alpha,7alpha,12alpha-Trihydroxy-5beta-cholest-24-enoyl-CoA + H2O | cytosol | 4.2.1.107 | pcay:FRD00_09620 | -
rxn15495_c: 3alpha,7alpha,12alpha,24-tetrahydroxy-5beta-cholestanoyl-CoA:NAD+ oxidoreductase | NAD + (24R,25R)-3alpha,7alpha,12alpha,24-Tetrahydroxy-5beta-cholestan-26- oyl-CoA ⇌ 3alpha,7alpha,12alpha-Trihydroxy-5beta-24-oxocholestanoyl-CoA + NADH + H+ | cytosol | 1.1.1.35 | pcay:FRD00_09620 | -
rxn02795_c: Glycochenodeoxycholate amidohydrolase | Glycochenodeoxycholate + H2O ⇌ Chenodiol + Glycine | cytosol | 3.5.1.24 | star:G3545_07605 | -
rxn04068_c: Glycocholate amidohydrolase | Glycocholate + H2O ⇌ Cholate + Glycine | cytosol | 3.5.1.24 | star:G3545_07605 | -
rxn02015_c: Taurocholate amidohydrolase | Taurocholate + H2O ⇌ Taurine + Cholate | cytosol | 3.5.1.24 | star:G3545_07605 | -
rxn02796_c: chenodeoxycholoyltaurine amidohydrolase | Taurochenodeoxycholate + H2O ⇌ Taurine + Chenodiol | cytosol | 3.5.1.24, 3.5.1.74 | star:G3545_07605 | -

Genes: eba:ebA3792, sand:H3309_00630, pcay:FRD00_09620, star:G3545_07605